Organism: Homo sapiens
Evidence: text mining, prediction, high-throughput screens or automatic expansion of pathway diagrams; not curated as such by hand

Text-mined or predicted regulation:
1. Transcription factors without a cited paper, each regulates transcription of [this gene product]: CTCF, ETS1, TFAP2C [PAZAR, DoRothEA confidence D]

Target: PSMC1
Identifier: P62191
Protein name: 26S proteasome regulatory subunit 4